Pentose phosphate pathway in Fusarium subglutinans

Class: Carbohydrate degradation. Proteins placed by automatic annotation (unreviewed entries).

Sub-pathway: D-ribose 5-phosphate from D-ribulose 5-phosphate (non-oxidative stage)
Step 1 of 1: ribose-5-phosphate isomerase (EC 5.3.1.6). Genes: FSUBG_263 (A0A8H5QGW5)
  aldehydo-D-ribose 5-phosphate = D-ribulose 5-phosphate [RHEA:14657]

Sub-pathway: D-glyceraldehyde 3-phosphate and beta-D-fructose 6-phosphate from D-ribose 5-phosphate and D-xylulose 5-phosphate (non-oxidative stage)
Step 2 of 3: transaldolase (EC 2.2.1.2). Genes: FSUBG_4720 (A0A8H5Q331), FSUBG_8840 (A0A8H5USE6)
  D-sedoheptulose 7-phosphate + D-glyceraldehyde 3-phosphate = D-erythrose 4-phosphate + beta-D-fructose 6-phosphate [RHEA:17053]

Sub-pathway: D-ribulose 5-phosphate from D-glucose 6-phosphate (oxidative stage)
Step 1 of 3: glucose-6-phosphate dehydrogenase (NADP(+)) (EC 1.1.1.49); glucose-6-phosphate dehydrogenase [NAD(P)(+)] (EC 1.1.1.363). Genes: FSUBG_7777 (A0A8H5PRW7)
  D-glucose 6-phosphate + NADP(+) = 6-phospho-D-glucono-1,5-lactone + NADPH + H(+) [RHEA:15841]
Step 2 of 3: 6-phosphogluconolactonase (EC 3.1.1.31). Genes: FSUBG_9962 (A0A8H5ULX6)
  6-phospho-D-glucono-1,5-lactone + H2O = 6-phospho-D-gluconate + H(+) [RHEA:12556]
Step 3 of 3: phosphogluconate dehydrogenase (NADP(+)-dependent, decarboxylating) (EC 1.1.1.44). Genes: FSUBG_10870 (A0A8H5P6H8), FSUBG_7408 (A0A8H5UZT4)
  6-phospho-D-gluconate + NADP(+) = D-ribulose 5-phosphate + CO2 + NADPH [RHEA:10116]

Sub-pathway: D-xylulose 5-phosphate from D-ribulose 5-phosphate (non-oxidative stage)
Step 1 of 1: ribulose-phosphate 3-epimerase (EC 5.1.3.1). Genes: FSUBG_7255 (A0A8H5PV84)
  D-ribulose 5-phosphate = D-xylulose 5-phosphate [RHEA:13677]

Not placed at a step:
Other members. Genes: FSUBG_2220 (A0A8H5V7R8)
